Lipoprotein biosynthesis (signal peptide cleavage) in Mycobacterium palustre

Class: Protein modification. Proteins placed by automatic annotation (unreviewed entries).

Other members. Genes: lspA (AWC19_26425, A0A1X1ZX56)
